Organism: Lotus japonicus
Source: MapMan bin assignment (MapMan store resource 543)

Genes assigned to this bin (1):
- lotjagi2g1v0281500

MapMan bin: Photosynthesis > photophosphorylation > photosystem II > photosynthetic acclimation > regulatory phosphorylation > protein kinase (STN7)
Identifier: 1.1.1.5.1.1
Parent bin: Photosynthesis > photophosphorylation > photosystem II > photosynthetic acclimation > regulatory phosphorylation
